A KEGG organism pathway
Organism: Nakamurella sp. PAMC28650 (Prokaryotes > Bacteria > Actinomycetota > Nakamurella)
Derived from the reference map by orthology, which does not show that the pathway is active here.

Reaction sequence 1:
1. D-Glucose 1-phosphate => dTDP-glucose. dTTP + D-Glucose 1-phosphate <=> Diphosphate + dTDP-glucose (R02328, EC 2.7.7.24). Catalysed by glucose-1-phosphate thymidylyltransferase: rfbA (H7F38_11320).
2. dTDP-glucose => dTDP-4-oxo-6-deoxy-D-glucose. dTDP-glucose <=> dTDP-4-oxo-6-deoxy-D-glucose + H2O (R06513, EC 4.2.1.46). Catalysed by dTDP-glucose 4,6-dehydratase: rfbB (H7F38_11245).
3. dTDP-4-oxo-6-deoxy-D-glucose <=> dTDP-4-dehydro-beta-L-rhamnose (R06514, EC 5.1.3.13). Catalysed by dTDP-4-dehydrorhamnose 3,5-epimerase: H7F38_22325.
4. dTDP-4-dehydro-beta-L-rhamnose => dTDP-L-rhamnose. dTDP-L-rhamnose + NADP+ <=> dTDP-4-dehydro-beta-L-rhamnose + NADPH + H+ (R02777, EC 1.1.1.133). Catalysed by dTDP-4-dehydrorhamnose reductase: rfbD (H7F38_11250).

Further reactions:
- dTDP-6-deoxy-beta-L-talose <=> dTDP-L-rhamnose (R10279, EC 5.1.3.25). Catalysed by dTDP-L-rhamnose 4-epimerase: H7F38_15345.

This pathway is Polyketide sugar unit biosynthesis - Nakamurella sp. PAMC28650.
KEGG pathway naka00523
Class: Metabolism > Metabolism of terpenoids and polyketides

Modules complete in this genome:
- dTDP-L-Rha biosynthesis, Glc-1P => dTDP-L-Rha (M00793)
